Gemmobacter-aquarius (paromita98/RECONSTRUCTION-OF-GENOME-SCALE-METABOLIC-MODEL): pyrimidine deoxyribonucleotides de novo biosynthesis I
Organism: Paragemmobacter aquarius
50 reactions and 10 genes.

- H2O + ATP → Phosphate + H+ + ADP in the cytosol. ATP phosphohydrolase (protein-secreting) (EC 7.1.2.2, 3.6.3.14), encoded by NZ_CP028918_1_3313192_3311657 or NZ_CP028918_1_2330480_2329434 or NZ_CP028918_1_2376859_2375867 or NZ_CP028918_1_2503734_2502805 or NZ_CP028918_1_2524632_2525717 or NZ_CP028918_1_469395_470141 or NZ_CP028918_1_719633_720517 or NZ_CP028919_1_178914_180533. KEGG R00086; MetaNetX MNXR96131.
- H2O + NAD → 2 H+ + AMP + Nicotinamide ribonucleotide in the cytosol. NAD+ phosphohydrolase (EC 3.6.1.9, 3.6.1.19), no gene assigned. KEGG R00103; MetaNetX MNXR101861.
- ATP + 2'-Deoxy-5-hydroxymethylcytidine-5'-diphosphate ⇌ ADP + 2'-Deoxy-5-hydroxymethylcytidine-5'-triphosphate in the cytosol. ATP:2'-deoxy-5-hydroxymethylcytidine-5'-diphosphate phosphotransferase (EC 2.7.4.6), encoded by NZ_CP028918_1_1861763_1861344. KEGG R00139; MetaNetX MNXR106405.
- ATP + UDP ⇌ ADP + UTP in the cytosol. ATP:UDP phosphotransferase (EC 2.7.4.6), encoded by NZ_CP028918_1_1861763_1861344. KEGG R00156; MetaNetX MNXR101935.
- H2O + UTP → Phosphate + H+ + UDP in the cytosol. UTP phosphohydrolase (EC 3.6.1.15), no gene assigned. KEGG R00159; MetaNetX MNXR101933.
- H2O + UTP → PPi + 2 H+ + UMP in the cytosol. Uridine triphosphate pyrophosphohydrolase (EC 3.6.1.9, 3.6.1.19), no gene assigned. KEGG R00662; MetaNetX MNXR102055.
- H2O + FAD → 2 H+ + AMP + FMN in the cytosol. FAD nucleotidohydrolase (EC 3.6.1.9, 3.6.1.19), no gene assigned. KEGG R00160; MetaNetX MNXR99209.
- 5-10-Methylenetetrahydrofolate + dUMP + FMNH2 ⇌ H+ + FMN + Tetrahydrofolate + dTMP in the cytosol. TMDSf (EC 2.1.1.45), encoded by NZ_CP028918_1_767863_768639.
- H+ + ATP + dTMP ⇌ ADP + dTDP in the cytosol. ATP:dTMP phosphotransferase (EC 2.7.4.12, 2.7.4.13, 2.7.4.9), no gene assigned. KEGG R02094; MetaNetX MNXR97804.
- ATP + dTDP ⇌ ADP + TTP in the cytosol. ATP:dTDP phosphotransferase (EC 2.7.4.6), encoded by NZ_CP028918_1_1861763_1861344. KEGG R02093; MetaNetX MNXR101937.
- H2O + TTP → Phosphate + H+ + dTDP in the cytosol. NUCLEOSIDE-TRIPHOSPHATASE-RXN (EC 3.6.1.15), no gene assigned.
- H2O + UDP-glucose → 2 H+ + UMP + Glucose-1-phosphate in the cytosol. UDP-glucose glucophosphohydrolase (EC 3.6.1.9, 3.6.1.19), no gene assigned. MetaNetX MNXR105070.
- ATP + GDP ⇌ ADP + GTP in the cytosol. ATP:GDP phosphotransferase (EC 2.7.4.6), encoded by NZ_CP028918_1_1861763_1861344. KEGG R00330; MetaNetX MNXR96119.
- H2O + GTP → Phosphate + H+ + GDP in the cytosol. GTP phosphohydrolase (vesicle-releasing) (EC 3.6.1.15), no gene assigned. KEGG R00335; MetaNetX MNXR102043.
- H2O + GTP → PPi + 2 H+ + GMP in the cytosol. GTP diphosphohydrolase (diphosphate-forming) (EC 3.6.1.9, 3.6.1.19), no gene assigned. KEGG R00426; MetaNetX MNXR102052.
- H2O + 3-phosphoadenylylsulfate → 2 H+ + Adenosine 3-5-bisphosphate + Sulfate in the cytosol. 3'-phosphoadenylyl-sulfate sulfohydrolase (EC 3.6.1.9, 3.6.1.19), no gene assigned. KEGG R00507; MetaNetX MNXR102378.
- H2O + TPP → Phosphate + 2 H+ + Thiamine phosphate in the cytosol. Thiamin diphosphate phosphohydrolase (EC 3.6.1.15), no gene assigned. KEGG R00615; MetaNetX MNXR104756.
- H2O + XTP → PPi + 2 H+ + XMP in the cytosol. XTP pyrophosphohydrolase (EC 3.6.1.9, 3.6.1.19), no gene assigned. KEGG R02720; MetaNetX MNXR102051.
- H2O + Deamido-NAD → 2 H+ + AMP + Nicotinate ribonucleotide in the cytosol. Deamino-NAD+ nucleotidohydrolase (EC 3.6.1.9, 3.6.1.19), no gene assigned. KEGG R03004; MetaNetX MNXR97624.
- H2O + Dephospho-CoA → 2 H+ + AMP + Phosphopantetheine in the cytosol. Dephospho-CoA nucleotidohydrolase (EC 3.6.1.9, 3.6.1.19), no gene assigned. KEGG R03036; MetaNetX MNXR97763.
- H2O + Dinucleotide → 2 Mononucleotide in the cytosol. Dinucleotide nucleotidohydrolase (EC 3.6.1.9, 3.6.1.19), no gene assigned. KEGG R00056; MetaNetX MNXR106363.
- H2O + XTP → Phosphate + H+ + XDP in the cytosol. nucleoside-triphosphatase (XTP) (EC 3.6.1.15), no gene assigned. MetaNetX MNXR102041.
- H2O + 6-Thioinosine-5'-triphosphate → PPi + H+ + 6-Thioinosine 5'-monophosphate in the cytosol. inosine triphosphate pyrophosphatase (EC 3.6.1.9, 3.6.1.19), no gene assigned. KEGG R08243; MetaNetX MNXR111800.
- ATP + NDP ⇌ ADP + NTP in the cytosol. ATP:nucleoside-diphosphate phosphotransferase (EC 2.7.4.6), encoded by NZ_CP028918_1_1861763_1861344. KEGG R00331; MetaNetX MNXR106478.
- H2O + NTP → Phosphate + H+ + NDP in the cytosol. NTP phosphohydrolase (EC 3.6.1.15), no gene assigned. KEGG R02319; MetaNetX MNXR107440.
- H2O + CTP → Phosphate + H+ + CDP in the cytosol. CTP phosphohydrolase (EC 3.6.1.15), no gene assigned. KEGG R00569; MetaNetX MNXR102045.
- ATP + CDP ⇌ ADP + CTP in the cytosol. ATP:CDP phosphotransferase (EC 2.7.4.6), encoded by NZ_CP028918_1_1861763_1861344. KEGG R00570; MetaNetX MNXR101936.
- CDP + trdrd → H2O + dCDP + trdox in the cytosol. 2'-Deoxycytidine diphosphate:oxidized-thioredoxin 2'-oxidoreductase (EC 1.17.4.1), no gene assigned. KEGG R02024; MetaNetX MNXR104064.
- ATP + dCDP ⇌ ADP + dCTP in the cytosol. ATP:dCDP phosphotransferase (EC 2.7.4.6), encoded by NZ_CP028918_1_1861763_1861344. KEGG R02326; MetaNetX MNXR101939.
- H2O + dCTP → Phosphate + H+ + dCDP in the cytosol. nucleoside triphosphate phosphohydrolase (EC 3.6.1.15), no gene assigned. MetaNetX MNXR102046.
- H2O + trdox + 2'-Deoxyribonucleoside diphosphate ⇌ trdrd + Ribonucleoside diphosphate in the cytosol. 2'-Deoxyribonucleoside diphosphate:oxidized-thioredoxin 2'-oxidoreductase (EC 1.17.4.1), no gene assigned. KEGG R04294; MetaNetX MNXR108790.
- ADP + trdrd → H2O + dADP + trdox in the cytosol. 2'-Deoxyadenosine 5'-diphosphate:oxidized-thioredoxin 2'-oxidoreductase (EC 1.17.4.1), no gene assigned. KEGG R02017; MetaNetX MNXR104060.
- ATP + dADP ⇌ ADP + dATP in the cytosol. ATP:dADP phosphotransferase (EC 2.7.4.6), encoded by NZ_CP028918_1_1861763_1861344. KEGG R01137; MetaNetX MNXR101940.
- H2O + dATP → Phosphate + H+ + dADP in the cytosol. nucleoside triphosphate phosphohydrolase (EC 3.6.1.15), no gene assigned. MetaNetX MNXR102042.
- GDP + trdrd → H2O + dGDP + trdox in the cytosol. 2'-Deoxyguanosine 5'-diphosphate:oxidized-thioredoxin 2'-oxidoreductase (EC 1.17.4.1), no gene assigned. KEGG R02019; MetaNetX MNXR104062.
- ATP + dGDP ⇌ ADP + dGTP in the cytosol. ATP:dGDP phosphotransferase (EC 2.7.4.6), encoded by NZ_CP028918_1_1861763_1861344. KEGG R01857; MetaNetX MNXR96118.
- H2O + dGTP → PPi + 2 H+ + dGMP in the cytosol. 2'-Deoxyguanosine 5'-triphosphate diphosphohydrolase (EC 3.6.1.9, 3.6.1.19), no gene assigned. KEGG R01855; MetaNetX MNXR102049.
- H2O + dGTP → Phosphate + H+ + dGDP in the cytosol. nucleoside triphosphate phosphohydrolase (EC 3.6.1.15), no gene assigned. MetaNetX MNXR102044.
- UDP + trdrd → H2O + dUDP + trdox in the cytosol. 2'-Deoxyuridine 5'-diphosphate:oxidized-thioredoxin 2'-oxidoreductase (EC 1.17.4.1), no gene assigned. KEGG R02018; MetaNetX MNXR104066.
- H+ + ATP + dUMP ⇌ ADP + dUDP in the cytosol. ATP:dUMP phosphotransferase (EC 2.7.4.12, 2.7.4.13, 2.7.4.9), no gene assigned. KEGG R02098; MetaNetX MNXR105160.
- ATP + dUDP ⇌ ADP + dUTP in the cytosol. ATP:dUDP phosphotransferase (EC 2.7.4.6), encoded by NZ_CP028918_1_1861763_1861344. KEGG R02331; MetaNetX MNXR101938.
- H2O + dUTP → PPi + 2 H+ + dUMP in the cytosol. dUTP nucleotidohydrolase (EC 3.6.1.9, 3.6.1.19), no gene assigned. KEGG R02100; MetaNetX MNXR97822.
- 5-10-Methylenetetrahydrofolate + dUMP → Dihydrofolate + dTMP in the cytosol. 5,10-Methylenetetrahydrofolate:dUMP C-methyltransferase (EC 2.1.1.45), encoded by NZ_CP028918_1_767863_768639. KEGG R02101; MetaNetX MNXR104889.
- H2O + dUTP → Phosphate + H+ + dUDP in the cytosol. dUTP nucleotidohydrolase (EC 3.6.1.15), no gene assigned. KEGG R02330; MetaNetX MNXR102047.
- H2O + ITP → Phosphate + H+ + IDP in the cytosol. ITP phosphohydrolase (EC 3.6.1.15), no gene assigned. KEGG R00719; MetaNetX MNXR100892.
- ATP + IDP ⇌ ADP + ITP in the cytosol. ATP:IDP phosphotransferase (EC 2.7.4.6), encoded by NZ_CP028918_1_1861763_1861344. KEGG R00722; MetaNetX MNXR101941.
- H2O + ITP → PPi + 2 H+ + IMP in the cytosol. Inosine 5'-triphosphate pyrophosphohydrolase (EC 3.6.1.9, 3.6.1.19), no gene assigned. KEGG R00720; MetaNetX MNXR102056.
- ATP + dIDP ⇌ ADP + dITP in the cytosol. ATP:dIDP phosphotransferase (EC 2.7.4.6), encoded by NZ_CP028918_1_1861763_1861344. KEGG R03530; MetaNetX MNXR101934.
- H2O + dITP → PPi + 2 H+ + dIMP in the cytosol. 2'-Deoxyinosine-5'-triphosphate pyrophosphohydrolase (EC 3.6.1.9, 3.6.1.19), no gene assigned. KEGG R03531; MetaNetX MNXR102050.
- H2O + dITP → Phosphate + H+ + dIDP in the cytosol. nucleoside-triphosphatase (dITP) (EC 3.6.1.15), no gene assigned.

Genes: NZ_CP028918_1_3313192_3311657, NZ_CP028918_1_2330480_2329434, NZ_CP028918_1_2376859_2375867, NZ_CP028918_1_2503734_2502805, NZ_CP028918_1_2524632_2525717, NZ_CP028918_1_469395_470141, NZ_CP028918_1_719633_720517, NZ_CP028919_1_178914_180533, NZ_CP028918_1_1861763_1861344, NZ_CP028918_1_767863_768639